CoA synthesis in Lachnospiraceae nov ERR1022380
Subsystem of AGORA2 Lachnospiraceae nov ERR1022380, a genome-scale metabolic model of Lachnospiraceae nov ERR1022380, version 2.01. It holds 8 reactions and 7 genes.
Reactions are grouped by the subsystem they have in other AGORA2 strains.

1. acyl-carrier protein synthase, EC 2.7.8.7
   apoprotein + CoA -> acyl carrier protein + H+ + adenosine 3,5-bismonophosphate(4-)  (cytoplasm)
   Genes: ERR1022380.contigs.RAST.CDS.3687
   MetaNetX MNXR81542

2. 3-methyl-2-oxobutanoate hydroxymethyltransferase, EC 2.1.2.11
   3-methyl-2-oxobutanoate + H2O + 5,10-Methylenetetrahydrofolate -> 2-Dehydropantoate + 5,6,7,8-Tetrahydrofolate  (cytoplasm)
   Genes: ERR1022380.contigs.RAST.CDS.3700
   MetaNetX MNXR3626

3. 2 dehydropantoate 2 reductase, EC 1.1.1.169
   2-Dehydropantoate + H+ + NADPH <-> NADP+ + (R)-Pantoate  (cytoplasm)
   Genes: ERR1022380.contigs.RAST.CDS.1255
   MetaNetX MNXR1788

4. Pantothenate Kinase, EC 2.7.1.33
   ATP + (R)-Pantothenate -> D-4-Phosphopantothenate + ADP + H+  (cytoplasm)
   Genes: ERR1022380.contigs.RAST.CDS.891 or ERR1022380.contigs.RAST.CDS.925
   Rhea 16376; KEGG R03018; MetaNetX MNXR103050

5. Phosphopantothenate-Cysteine Ligase, EC 6.3.2.-, 6.3.2.5
   D-4-Phosphopantothenate + ATP + L-cysteine -> N-((R)-4-Phosphopantothenoyl)-L-cysteine + AMP + H+ + Diphosphate  (cytoplasm)
   Rhea 25159; KEGG R04230; MetaNetX MNXR103120

6. Phosphopantothenoylcysteine Decarboxylase, EC 4.1.1.36
   N-((R)-4-Phosphopantothenoyl)-L-cysteine + H+ -> CO2 + Pantetheine 4-phosphate  (cytoplasm)
   Rhea 16796; KEGG R03269; MetaNetX MNXR103098

7. Phosphopantetheine Adenylyltransferase (Ec 2.7.7.3)
   ATP + H+ + Pantetheine 4-phosphate -> Dephospho-CoA + Diphosphate  (cytoplasm)
   Genes: ERR1022380.contigs.RAST.CDS.2408
   MetaNetX MNXR4514

8. Dephospho Coenzyme A Kinase, EC 2.7.1.24
   ATP + Dephospho-CoA -> ADP + CoA + H+  (cytoplasm)
   Genes: ERR1022380.contigs.RAST.CDS.2531
   Rhea 18248; KEGG R00130; MetaNetX MNXR97762

Genes: ERR1022380.contigs.RAST.CDS.3687, ERR1022380.contigs.RAST.CDS.2531, ERR1022380.contigs.RAST.CDS.1255, ERR1022380.contigs.RAST.CDS.3700, ERR1022380.contigs.RAST.CDS.891, ERR1022380.contigs.RAST.CDS.925, ERR1022380.contigs.RAST.CDS.2408